Glycolysis in Caminibacter mediatlanticus TB-2

Genome GCF_005843985.1 (Campylobacterota); 9 of 18 orthologous groups present.

- Pgi, Glucose-6-phosphate isomerase (COG0166; EC 5.3.1.9): FE773_RS06010 (WP_138323467.1, 399 aa)
  alpha-D-glucose 6-phosphate = beta-D-fructose 6-phosphate
- PfkA, 6-phosphofructokinase, ATP- or PPi-dependent (COG0205; EC 2.7.1.11;EC 2.7.1.90): FE773_RS06015 (WP_138323468.1, 321 aa)
  beta-D-fructose 6-phosphate + ATP = beta-D-fructose 1,6-bisphosphate + ADP + H(+); beta-D-fructose 6-phosphate + diphosphate = beta-D-fructose 1,6-bisphosphate + phosphate + H(+)
- Fba, Fructose bisphosphate aldolase, class II (COG0191; EC 4.1.2.13): FE773_RS03680 (WP_138323144.1, 353 aa)
  beta-D-fructose 1,6-bisphosphate = D-glyceraldehyde 3-phosphate + dihydroxyacetone phosphate
- TpiA, Triosephosphate isomerase (COG0149; EC 5.3.1.1): FE773_RS03235 (WP_007475103.1, 229 aa)
  D-glyceraldehyde 3-phosphate = dihydroxyacetone phosphate
- GapA, Glyceraldehyde-3-phosphate dehydrogenase (COG0057; EC 1.2.1.12): FE773_RS03225 (WP_138323082.1, 327 aa), FE773_RS03825 (WP_138323155.1, 337 aa)
  D-glyceraldehyde 3-phosphate + phosphate + NAD(+) = (2R)-3-phospho-glyceroyl phosphate + NADH + H(+)
- Pgk, 3-phosphoglycerate kinase (COG0126; EC 2.7.2.3): FE773_RS03230 (WP_138323083.1, 404 aa)
  (2R)-3-phosphoglycerate + ATP = (2R)-3-phospho-glyceroyl phosphate + ADP
- GpmA, Phosphoglycerate mutase, BPG-dependent (COG0588; EC 5.4.2.11): FE773_RS06525 (WP_138323547.1, 229 aa)
  (2R)-2-phosphoglycerate = (2R)-3-phosphoglycerate
- Eno, Enolase (COG0148; EC 4.2.1.11): FE773_RS08715 (WP_138323837.1, 424 aa)
  (2R)-2-phosphoglycerate = phosphoenolpyruvate + H2O
- PykF, Pyruvate kinase (COG0469; EC 2.7.1.40): FE773_RS03415 (WP_138323108.1, 460 aa)
  pyruvate + ATP = phosphoenolpyruvate + ADP + H(+)
Not found in this genome: Glk (COG0837), Hxk (COG5026), OxdD (COG2140), RbsK (COG0524), Pfk2 (COG4809), Fba1 (COG3588), FbaB (COG1830), GpmI (COG0696), ApgM (COG3635)
